Cysteine formation from homocysteine

Organism: Canis familiaris
Source: Reactome R-CFA-1614603; GO: transsulfuration (GO:0019346)

Inferred computationally, by protein orthology, from the curated human pathway; names of forms and residue numbers follow that pathway's proteins.

PMID: 20817827, 15497768

Parent pathway: Sulfur amino acid metabolism

Steps in order:

Step 1. L-homocysteine + L-serine => H2O + L,L-cystathionine
Reaction: HCYS + Ser → L-Cystathionine + H2O
Takes place in: cytosol
Enzyme or catalyst: PXLP-K119-CBS tetramer, cystathionine beta-synthase activity (EC 4.2.1.22)
Where:
  HCYS = L-homocysteine zwitterion
  Ser = L-serine zwitterion
  L-Cystathionine = L-cystathionine dizwitterion
  PXLP-K119-CBS tetramer = complex of 4 PXLP-K119-CBS, 2 ferroheme
  PXLP-K119-CBS: with N6-pyridoxal phosphate-L-lysine at 119
  ferroheme = ferroheme b(2-)
PMID: 10052942, 11524006
Follows, from another pathway: AHCY:NAD+ tetramer hydrolyses AdoHcy (in Sulfur amino acid metabolism)
Leads to: step 2

Step 2. PXLP-K212-CTH cleaves L-Cystathionine
Reaction: L-Cystathionine + H2O → NH4+ + L-Cys + 2OBUTA
Takes place in: cytosol
Enzyme or catalyst: PXLP-K212-CTH tetramer, cystathionine gamma-lyase activity (EC 4.4.1.1)
Where:
  L-Cys = L-cysteine zwitterion
  2OBUTA = 2-oxobutanoate
  PXLP-K212-CTH tetramer = complex of 4 PXLP-K212-CTH
  PXLP-K212-CTH: with N6-pyridoxal phosphate-L-lysine at 212
PMID: 19261609, 10212249
Leads on, in another pathway, to: Excess cysteine yields lanthionine and H2S (in Degradation of cysteine and homocysteine); CDO1:Fe2+ oxidises L-Cys to 3-Sulfinoalanine (in Degradation of cysteine and homocysteine); Cysteine is degraded to pyruvate and H2S (in Degradation of cysteine and homocysteine)

Members (2): CBS, CTH